A KEGG organism pathway
Organism: Bacteroides zoogleoformans (Prokaryotes > Bacteria > Bacteroidota > Bacteroides)
Genes are placed on KEGG's reference pathway by orthology. The organism may not use every step.

## Genes
recJ (C4H11_13220): single-stranded-DNA-specific exonuclease RecJ [K07462; EC 3.1.-.-]
C4H11_13880: single-stranded DNA-binding protein [K03111]
C4H11_05770: DNA replication and repair protein RecF [K03629]
C4H11_07165: DNA repair protein RecO [K03584]
C4H11_02535: recombination protein RecR [K06187]
recA (C4H11_12300): recombinase RecA [K03553]
C4H11_08375: DNA polymerase I [K02335; EC 2.7.7.7]
C4H11_00335: Holliday junction branch migration protein RuvA [K03550]
C4H11_08970: Holliday junction branch migration DNA helicase RuvB [K03551; EC 5.6.2.4]
C4H11_00590: crossover junction endodeoxyribonuclease RuvC [K01159; EC 3.1.21.10]
C4H11_03210: ATP-dependent DNA helicase RecG [K03655; EC 5.6.2.4]
C4H11_05270: AAA family ATPase [K03655; EC 5.6.2.4]
C4H11_12660: ATP-dependent DNA helicase RecG [K03655; EC 5.6.2.4]
C4H11_10140: DNA polymerase III subunit alpha [K02337; EC 2.7.7.7]
dnaN (C4H11_10430): DNA polymerase III subunit beta [K02338; EC 2.7.7.7]
dnaN (C4H11_13325): DNA polymerase III subunit beta [K02338; EC 2.7.7.7]
C4H11_11035: DNA polymerase III subunit gamma/tau [K02343; EC 2.7.7.7]
holA (C4H11_01850): DNA polymerase III subunit delta [K02340; EC 2.7.7.7]
holB (C4H11_07050): DNA polymerase III subunit delta' [K02341; EC 2.7.7.7]
C4H11_06800: exonuclease [K02342; EC 2.7.7.7]
C4H11_13330: DNA polymerase III subunit epsilon [K02342; EC 2.7.7.7]
priA (C4H11_06150): primosomal protein N' [K04066; EC 5.6.2.4]

This pathway is Homologous recombination - Bacteroides zoogleoformans.
KEGG pathway bzg03440
Class: Genetic Information Processing > Replication and repair
